Clusters of the STRING functional association network
Organism: Sclerotinia sclerotiorum 1980 UF-70

Folic acid-containing compound biosynthetic process: SS1G_00208, SS1G_03715, SS1G_04236, SS1G_04298, SS1G_04299, SS1G_07273, SS1G_08456, SS1G_08803, SS1G_09610, SS1G_14464
Mur ligase, C-terminal domain superfamily, and Thymidylate synthase activity: SS1G_04298, SS1G_04299, SS1G_07273, SS1G_08456, SS1G_08803
Serine biosynthesis, and Threonine aldolase activity: SS1G_00194, SS1G_02308, SS1G_02724, SS1G_04321, SS1G_09049, SS1G_09516, SS1G_10169
Mixed, incl. D-isomer specific 2-hydroxyacid dehydrogenase, NAD-binding domain conserved site, and FAD dependent oxidoreductase: SS1G_01438, SS1G_01480, SS1G_02917, SS1G_03922, SS1G_04053, SS1G_04900, SS1G_04975, SS1G_05583, SS1G_06695, SS1G_06731, SS1G_06936, SS1G_08525, SS1G_09946, SS1G_11729, SS1G_12493, SS1G_13657, SS1G_14288
Mixed, incl. Glyoxysome, and 4-hydroxy-2-oxoglutarate aldolase activity: SS1G_01480, SS1G_02917, SS1G_04053, SS1G_04900, SS1G_04975, SS1G_05583, SS1G_06731
D-amino-acid oxidase, and MTOX family: SS1G_01438, SS1G_06695, SS1G_08525, SS1G_13657, SS1G_14288
Mixed, incl. Alanine, aspartate and glutamate metabolism, and Amidase: SS1G_00002, SS1G_00064, SS1G_00795, SS1G_01487, SS1G_01652, SS1G_02114, SS1G_02392, SS1G_02637, SS1G_02651, SS1G_02786, SS1G_04895, SS1G_04931, SS1G_05050, SS1G_05273, SS1G_06458, SS1G_06604, SS1G_06874, SS1G_07605, SS1G_07849, SS1G_08553, SS1G_09029, SS1G_09120, SS1G_10174, SS1G_10424, SS1G_10649, SS1G_10951, SS1G_11068, SS1G_11285, SS1G_12145, SS1G_11735, SS1G_12029, SS1G_13264, SS1G_13669, SS1G_14033
Alanine, aspartate and glutamate metabolism, and Nitrilase activity: SS1G_00002, SS1G_00064, SS1G_00795, SS1G_01487, SS1G_01652, SS1G_02114, SS1G_02651, SS1G_04895, SS1G_04931, SS1G_05050, SS1G_06458, SS1G_06604, SS1G_07605, SS1G_07849, SS1G_08553, SS1G_09029, SS1G_09120, SS1G_10174, SS1G_10424, SS1G_10649, SS1G_10951, SS1G_11285, SS1G_12145, SS1G_11735, SS1G_12029
Nitrogen metabolism, and Glutamate decarboxylase: SS1G_00002, SS1G_00795, SS1G_01487, SS1G_01652, SS1G_02114, SS1G_04895, SS1G_04931, SS1G_05050, SS1G_08553, SS1G_09120, SS1G_10174, SS1G_10424, SS1G_10649, SS1G_10951, SS1G_12029
Nitrogen metabolism: SS1G_00002, SS1G_00795, SS1G_01487, SS1G_04895, SS1G_05050, SS1G_09120, SS1G_10174, SS1G_10424, SS1G_10951, SS1G_12029
Glutamine synthetase, N-terminal domain, and Glutamate/Leucine/Phenylalanine/Valine dehydrogenase: SS1G_00002, SS1G_00795, SS1G_04895, SS1G_09120, SS1G_10424
Mixed, incl. rRNA transport, and Ribosomal protein S14: SS1G_03582, SS1G_05601, SS1G_07122, SS1G_10769, SS1G_11217
Asparagine metabolic process, and MGS-like domain: SS1G_01652, SS1G_02114, SS1G_04931, SS1G_08553, SS1G_10649
Electron transport from NADPH to Ferredoxin, and Oxidoreductase activity, acting on the CH-NH2 group of donors, NAD or NADP as acceptor: SS1G_02651, SS1G_07605, SS1G_07849, SS1G_09029, SS1G_12145
Amidase activity, and Phenylalanine metabolism: SS1G_02786, SS1G_06874, SS1G_11068, SS1G_13264, SS1G_13669, SS1G_14033
Citrate cycle (TCA cycle), and Pyruvate metabolism: SS1G_00242, SS1G_00290, SS1G_00657, SS1G_00686, SS1G_01625, SS1G_01661, SS1G_01780, SS1G_01781, SS1G_02202, SS1G_02218, SS1G_02281, SS1G_02378, SS1G_02379, SS1G_02687, SS1G_03827, SS1G_04160, SS1G_04384, SS1G_04467, SS1G_04628, SS1G_04899, SS1G_04924, SS1G_04925, SS1G_05243, SS1G_05351, SS1G_05934, SS1G_06173, SS1G_06222, SS1G_06348, SS1G_06688, SS1G_06854, SS1G_07466, SS1G_07524, SS1G_07702, SS1G_07857, SS1G_07864, SS1G_08827, SS1G_08975, SS1G_09515, SS1G_09548, SS1G_09626, SS1G_09958, SS1G_10281, SS1G_10957, SS1G_11008, SS1G_11047, SS1G_11053, SS1G_11343, SS1G_11418, SS1G_12079, SS1G_12308, SS1G_12576, SS1G_12822, SS1G_12839, SS1G_13096, SS1G_13158, SS1G_13825, SS1G_14074, SS1G_14097
Citrate cycle (TCA cycle), and Biotin transport and metabolism: SS1G_00242, SS1G_00657, SS1G_01625, SS1G_01661, SS1G_01780, SS1G_01781, SS1G_02202, SS1G_02218, SS1G_02281, SS1G_02378, SS1G_02379, SS1G_02687, SS1G_03827, SS1G_04160, SS1G_04384, SS1G_04467, SS1G_04628, SS1G_04899, SS1G_04924, SS1G_04925, SS1G_05243, SS1G_05351, SS1G_05934, SS1G_06173, SS1G_06222, SS1G_06348, SS1G_06688, SS1G_06854, SS1G_07524, SS1G_07857, SS1G_07864, SS1G_08975, SS1G_09548, SS1G_09626, SS1G_09958, SS1G_10281, SS1G_10957, SS1G_11008, SS1G_11047, SS1G_11343, SS1G_11418, SS1G_12576, SS1G_12822, SS1G_13825, SS1G_14074, SS1G_14097
Citrate cycle (TCA cycle), and Branched-chain amino acid catabolic process: SS1G_00242, SS1G_00657, SS1G_01625, SS1G_01661, SS1G_02202, SS1G_02218, SS1G_02281, SS1G_02378, SS1G_02379, SS1G_02687, SS1G_03827, SS1G_04160, SS1G_04384, SS1G_04899, SS1G_04924, SS1G_05243, SS1G_05351, SS1G_05934, SS1G_06173, SS1G_06222, SS1G_06688, SS1G_06854, SS1G_07524, SS1G_07857, SS1G_07864, SS1G_08975, SS1G_09548, SS1G_09626, SS1G_09958, SS1G_10281, SS1G_10957, SS1G_11008, SS1G_11047, SS1G_11343, SS1G_12576, SS1G_13825, SS1G_14074, SS1G_14097
Citrate cycle (TCA cycle), and 3-methyl-2-oxobutanoate dehydrogenase (2-methylpropanoyl-transferring) activity: SS1G_00657, SS1G_01661, SS1G_02218, SS1G_02687, SS1G_04384, SS1G_05243, SS1G_05934, SS1G_06173, SS1G_06222, SS1G_06688, SS1G_06854, SS1G_07524, SS1G_07857, SS1G_07864, SS1G_09548, SS1G_09626, SS1G_10957, SS1G_11008, SS1G_11343, SS1G_12576, SS1G_14074
Tricarboxylic acid cycle enzyme complex, and Fumarate reductase complex: SS1G_01661, SS1G_04384, SS1G_05243, SS1G_05934, SS1G_06173, SS1G_06854, SS1G_07524, SS1G_07857, SS1G_07864, SS1G_10957, SS1G_11008
Tricarboxylic acid cycle enzyme complex: SS1G_05934, SS1G_07524, SS1G_07857, SS1G_10957, SS1G_11008
Fumarate reductase complex, and 3Fe-4S: SS1G_01661, SS1G_04384, SS1G_05243, SS1G_06173, SS1G_07864
Pyruvate dehydrogenase complex, and 3-methyl-2-oxobutanoate dehydrogenase (2-methylpropanoyl-transferring) activity: SS1G_02218, SS1G_06688, SS1G_09548, SS1G_09626, SS1G_11343, SS1G_12576, SS1G_14074
Citrate cycle (TCA cycle), and Aspartate metabolic process: SS1G_00242, SS1G_01625, SS1G_02202, SS1G_02281, SS1G_02378, SS1G_02379, SS1G_03827, SS1G_04160, SS1G_04899, SS1G_04924, SS1G_05351, SS1G_08975, SS1G_09958, SS1G_10281, SS1G_11047, SS1G_13825, SS1G_14097
Mixed, incl. Citrate synthase, and Aspartate metabolic process: SS1G_00242, SS1G_02281, SS1G_02378, SS1G_02379, SS1G_03827, SS1G_04899, SS1G_08975, SS1G_10281, SS1G_13825, SS1G_14097
Citrate synthase, and ATP-grasp domain: SS1G_00242, SS1G_02378, SS1G_02379, SS1G_04899, SS1G_13825
Isocitrate metabolic process, and Aconitase, domain 2: SS1G_02202, SS1G_04160, SS1G_04924, SS1G_09958, SS1G_11047
CoA carboxylase activity, and Amidase: SS1G_01780, SS1G_04467, SS1G_04628, SS1G_06348, SS1G_11418
Mixed, incl. Ribosomal protein S8, and Ribosomal protein S4/S9: SS1G_02652, SS1G_03141, SS1G_10742, SS1G_13338, SS1G_13833
Lactate metabolic process, and Malic oxidoreductase: SS1G_00290, SS1G_00686, SS1G_07466, SS1G_07702, SS1G_08827, SS1G_09515, SS1G_11053, SS1G_12079, SS1G_12308, SS1G_12839, SS1G_13096, SS1G_13158
Malic oxidoreductase, and Biotin-binding site: SS1G_00686, SS1G_07702, SS1G_08827, SS1G_12079, SS1G_12839
Degradation of GABA, and HpcH/HpaI aldolase/citrate lyase domain: SS1G_02611, SS1G_06684, SS1G_06865, SS1G_07083, SS1G_11269
Mixed, incl. Fatty acid beta-oxidation, and Valine, leucine and isoleucine degradation: SS1G_00237, SS1G_00464, SS1G_00672, SS1G_00782, SS1G_00908, SS1G_01137, SS1G_01588, SS1G_01589, SS1G_01649, SS1G_01952, SS1G_02734, SS1G_02776, SS1G_02854, SS1G_02923, SS1G_03019, SS1G_03253, SS1G_04217, SS1G_04249, SS1G_04381, SS1G_04431, SS1G_04606, SS1G_04746, SS1G_04782, SS1G_05089, SS1G_05181, SS1G_05350, SS1G_05609, SS1G_06893, SS1G_07467, SS1G_07604, SS1G_07648, SS1G_08207, SS1G_08354, SS1G_08367, SS1G_09197, SS1G_09232, SS1G_09947, SS1G_10149, SS1G_10238, SS1G_10338, SS1G_10644, SS1G_10681, SS1G_10890, SS1G_11174, SS1G_11414, SS1G_12116, SS1G_12152, SS1G_12199, SS1G_12235, SS1G_11923, SS1G_11976, SS1G_11995, SS1G_12031, SS1G_13312, SS1G_13339, SS1G_14001, SS1G_14027, SS1G_14358
Fatty acid beta-oxidation, and Valine, leucine and isoleucine degradation: SS1G_00237, SS1G_00464, SS1G_00672, SS1G_00782, SS1G_00908, SS1G_01137, SS1G_01588, SS1G_01589, SS1G_01649, SS1G_01952, SS1G_02734, SS1G_02776, SS1G_02923, SS1G_03019, SS1G_03253, SS1G_04217, SS1G_04249, SS1G_04381, SS1G_04746, SS1G_04782, SS1G_05089, SS1G_05181, SS1G_05609, SS1G_06893, SS1G_07467, SS1G_07604, SS1G_07648, SS1G_08207, SS1G_08354, SS1G_08367, SS1G_09197, SS1G_09232, SS1G_09947, SS1G_10149, SS1G_10238, SS1G_10338, SS1G_10644, SS1G_10681, SS1G_10890, SS1G_11174, SS1G_11414, SS1G_12152, SS1G_12199, SS1G_12235, SS1G_11923, SS1G_11976, SS1G_11995, SS1G_12031, SS1G_13312, SS1G_13339, SS1G_14001, SS1G_14027, SS1G_14358
Fatty acid beta-oxidation, and Branched-chain amino acid catabolic process: SS1G_00237, SS1G_00464, SS1G_00672, SS1G_00782, SS1G_00908, SS1G_01952, SS1G_02734, SS1G_02776, SS1G_02923, SS1G_03253, SS1G_04217, SS1G_04249, SS1G_04381, SS1G_04782, SS1G_05609, SS1G_06893, SS1G_07467, SS1G_07604, SS1G_08207, SS1G_08354, SS1G_08367, SS1G_09197, SS1G_10238, SS1G_10644, SS1G_10681, SS1G_10890, SS1G_11174, SS1G_11414, SS1G_12152, SS1G_12199, SS1G_12235, SS1G_11923, SS1G_11976, SS1G_11995, SS1G_12031, SS1G_13312, SS1G_14001, SS1G_14027, SS1G_14358
Fatty acid beta-oxidation, and Oxidoreductase activity, acting on the CH-CH group of donors, with a flavin as acceptor: SS1G_00237, SS1G_00464, SS1G_00672, SS1G_00908, SS1G_01952, SS1G_02734, SS1G_02776, SS1G_02923, SS1G_04217, SS1G_04249, SS1G_04381, SS1G_05609, SS1G_06893, SS1G_07467, SS1G_07604, SS1G_08207, SS1G_08354, SS1G_09197, SS1G_10238, SS1G_10644, SS1G_10681, SS1G_10890, SS1G_11174, SS1G_11414, SS1G_12152, SS1G_12235, SS1G_11923, SS1G_12031, SS1G_13312, SS1G_14001, SS1G_14027, SS1G_14358
Fatty acid beta-oxidation, and Synthesis and degradation of ketone bodies: SS1G_00237, SS1G_00464, SS1G_00672, SS1G_01952, SS1G_02734, SS1G_02923, SS1G_04217, SS1G_04381, SS1G_06893, SS1G_07467, SS1G_07604, SS1G_08207, SS1G_08354, SS1G_09197, SS1G_10238, SS1G_10644, SS1G_10681, SS1G_10890, SS1G_11174, SS1G_11414, SS1G_12152, SS1G_12235, SS1G_11923, SS1G_12031, SS1G_14027, SS1G_14358
Fatty acid beta-oxidation, and Ketone body metabolic process: SS1G_00237, SS1G_00464, SS1G_00672, SS1G_01952, SS1G_02923, SS1G_04381, SS1G_07467, SS1G_08207, SS1G_08354, SS1G_09197, SS1G_10238, SS1G_10644, SS1G_10681, SS1G_10890, SS1G_11174, SS1G_12152, SS1G_12235, SS1G_11923, SS1G_12031, SS1G_14027, SS1G_14358
Thiolase, and Fatty acid derivative metabolic process: SS1G_00237, SS1G_00464, SS1G_00672, SS1G_01952, SS1G_02923, SS1G_04381, SS1G_07467, SS1G_08207, SS1G_10238, SS1G_10644, SS1G_10681, SS1G_10890, SS1G_11174, SS1G_12152, SS1G_11923, SS1G_12031
Synthesis and degradation of ketone bodies: SS1G_02923, SS1G_04381, SS1G_07467, SS1G_10644, SS1G_12152
